Pathway: Peroxisome - Polymorphobacter sp. PAMC 29334
KEGG pathway poq04146
Organism: Polymorphobacter sp. PAMC 29334 (Prokaryotes > Bacteria > Alphaproteobacteria > Polymorphobacter)
The steps and any description are KEGG's general ones. This genome's genes are matched to them by orthology.
Only part of this genome's gene assignments is listed here.
Class: Cellular Processes > Transport and catabolism

## Genes
  KZX46_16070: NADP-dependent isocitrate dehydrogenase [K00031; EC 1.1.1.42]
  nudC (KZX46_17000): NAD(+) diphosphatase [K03426; EC 3.6.1.22]
  KZX46_00190: catalase family peroxidase [K03781; EC 1.11.1.6]
  KZX46_01145: catalase family peroxidase [K03781; EC 1.11.1.6]
  KZX46_03350: catalase [K03781; EC 1.11.1.6]
  KZX46_18120: catalase family peroxidase [K03781; EC 1.11.1.6]
  KZX46_20075: catalase [K03781; EC 1.11.1.6]
  KZX46_08865: superoxide dismutase [K04564; EC 1.15.1.1]
